A KEGG organism pathway
Organism: Aerococcus viridans (Prokaryotes > Bacteria > Bacilli > Aerococcus)
Projected from a reference pathway through KEGG orthologs, so not all of it need apply to this organism.

## Reaction sequence 1
1. D-Fructose 6-phosphate => D-Glucosamine 6-phosphate. L-Glutamine + D-Fructose 6-phosphate <=> L-Glutamate + D-Glucosamine 6-phosphate (R00768, EC 2.6.1.16). Catalysed by glutamine---fructose-6-phosphate transaminase (isomerizing): AWM76_10175.
2. D-Glucosamine 6-phosphate <=> alpha-D-Glucosamine 1-phosphate. alpha-D-Glucosamine 1-phosphate <=> D-Glucosamine 6-phosphate (R02060, EC 5.4.2.10). Catalysed by phosphoglucosamine mutase: AWM76_10210.
3. alpha-D-Glucosamine 1-phosphate => N-Acetyl-alpha-D-glucosamine 1-phosphate. Acetyl-CoA + alpha-D-Glucosamine 1-phosphate <=> CoA + N-Acetyl-alpha-D-glucosamine 1-phosphate (R05332, EC 2.3.1.157). Catalysed by bifunctional UDP-N-acetylglucosamine pyrophosphorylase / glucosamine-1-phosphate N-acetyltransferase: AWM76_01780.
4. N-Acetyl-alpha-D-glucosamine 1-phosphate => UDP-N-acetyl-alpha-D-glucosamine. UTP + N-Acetyl-alpha-D-glucosamine 1-phosphate <=> Diphosphate + UDP-N-acetyl-alpha-D-glucosamine (R00416, EC 2.7.7.23). Catalysed by bifunctional UDP-N-acetylglucosamine pyrophosphorylase / glucosamine-1-phosphate N-acetyltransferase: AWM76_01780.
5. UDP-N-acetyl-alpha-D-glucosamine => UDP-N-acetyl-3-(1-carboxyvinyl)-D-glucosamine. Phosphoenolpyruvate + UDP-N-acetyl-alpha-D-glucosamine <=> UDP-N-acetyl-3-(1-carboxyvinyl)-D-glucosamine + Orthophosphate (R00660, EC 2.5.1.7). Catalysed by UDP-N-acetylglucosamine 1-carboxyvinyltransferase: AWM76_01450, AWM76_05690.
6. UDP-N-acetyl-3-(1-carboxyvinyl)-D-glucosamine => UDP-N-acetylmuramate. UDP-N-acetylmuramate + NAD+ <=> UDP-N-acetyl-3-(1-carboxyvinyl)-D-glucosamine + NADH + H+ (R03191, EC 1.3.1.98). Catalysed by UDP-N-acetylmuramate dehydrogenase: murB (AWM76_06475). Alternatively: UDP-N-acetylmuramate + NADP+ <=> UDP-N-acetyl-3-(1-carboxyvinyl)-D-glucosamine + NADPH + H+ (R03192, EC 1.3.1.98). Catalysed by UDP-N-acetylmuramate dehydrogenase: murB.

## Reaction sequence 2
1. alpha-D-Glucose => alpha-D-Glucose 6-phosphate. ATP + alpha-D-Glucose <=> ADP + alpha-D-Glucose 6-phosphate (R01786, EC 2.7.1.2). Catalysed by glucokinase: AWM76_06660.
2. alpha-D-Glucose 6-phosphate <=> D-Glucose 1-phosphate. D-Glucose 1-phosphate <=> alpha-D-Glucose 6-phosphate (R00959, EC 5.4.2.2). Catalysed by phosphoglucomutase: AWM76_09300.
3. D-Glucose 1-phosphate <=> UDP-glucose. UTP + D-Glucose 1-phosphate <=> Diphosphate + UDP-glucose (R00289, EC 2.7.7.9). Catalysed by UTP--glucose-1-phosphate uridylyltransferase: AWM76_03045, AWM76_09310.

## Further reactions
  UDP-glucose => UDP-glucuronate. UDP-glucose + H2O + 2 NAD+ <=> UDP-glucuronate + 2 NADH + 2 H+ (R00286, EC 1.1.1.22). Catalysed by UDPglucose 6-dehydrogenase: AWM76_08150.
  D-Fructose 6-phosphate <=> D-Mannose 6-phosphate. D-Mannose 6-phosphate <=> D-Fructose 6-phosphate (R00772, EC 5.3.1.8). Catalysed by mannose-6-phosphate isomerase: AWM76_00895.
  UDP-glucose <=> UDP-alpha-D-galactose (R00291, EC 5.1.3.2). Catalysed by UDP-glucose 4-epimerase: AWM76_02650.
  D-Glucosamine 6-phosphate => D-Fructose 6-phosphate. D-Glucosamine 6-phosphate + H2O <=> D-Fructose 6-phosphate + Ammonia (R00765, EC 3.5.99.6). Catalysed by glucosamine-6-phosphate deaminase: AWM76_10085.
  N-Acetyl-D-glucosamine 6-phosphate => D-Glucosamine 6-phosphate. N-Acetyl-D-glucosamine 6-phosphate + H2O <=> D-Glucosamine 6-phosphate + Acetate (R02059, EC 3.5.1.25). Catalysed by N-acetylglucosamine-6-phosphate deacetylase: AWM76_02340.
  N-Acetyl-D-glucosamine => N-Acetyl-D-glucosamine 6-phosphate. Protein N(pi)-phospho-L-histidine + N-Acetyl-D-glucosamine <=> Protein histidine + N-Acetyl-D-glucosamine 6-phosphate (R05199, EC 2.7.1.193). Catalysed by sugar PTS system EIIA component: AWM76_05785; N-acetylglucosamine PTS system EIICBA or EIICB component: AWM76_07730.
  N-Acetylmuramic acid 6-phosphate <=> N-Acetyl-D-glucosamine 6-phosphate. (R)-Lactate + N-Acetyl-D-glucosamine 6-phosphate <=> N-Acetylmuramic acid 6-phosphate + H2O (R08555, EC 4.2.1.126). Catalysed by N-acetylmuramic acid 6-phosphate etherase: murQ (AWM76_04195).
  N-Acetylmuramate => N-Acetylmuramic acid 6-phosphate. N-Acetylmuramate + Protein N(pi)-phospho-L-histidine <=> N-Acetylmuramic acid 6-phosphate + Protein histidine (R08559, EC 2.7.1.192). Catalysed by sugar PTS system EIIA component: AWM76_05785.
  alpha-D-Glucose 6-phosphate <=> beta-D-Fructose 6-phosphate (R02740, EC 5.3.1.9). Catalysed by glucose-6-phosphate isomerase: pgi (AWM76_04000).
  alpha-D-Glucose 6-phosphate <=> D-Fructose 6-phosphate (R13199, EC 5.3.1.9). Catalysed by glucose-6-phosphate isomerase: pgi.
  D-Glucose 1-phosphate <=> ADP-glucose. ATP + D-Glucose 1-phosphate <=> Diphosphate + ADP-glucose (R00948, EC 2.7.7.27). Catalysed by glucose-1-phosphate adenylyltransferase: AWM76_05805, glgC (AWM76_05810).
  D-Mannose => D-Mannose 6-phosphate. Protein N(pi)-phospho-L-histidine + D-Mannose <=> Protein histidine + D-Mannose 6-phosphate (R02630, EC 2.7.1.191). Catalysed by mannose PTS system EIIAB component: AWM76_00875; mannose PTS system EIIC component: AWM76_00880; mannose PTS system EIID component: AWM76_00885.
  D-Fructose => D-Fructose 6-phosphate. ATP + D-Fructose <=> ADP + D-Fructose 6-phosphate (R00760, EC 2.7.1.4). Catalysed by fructokinase: AWM76_06950.
  D-Glucose => alpha-D-Glucose 6-phosphate. Protein N(pi)-phospho-L-histidine + D-Glucose <=> Protein histidine + alpha-D-Glucose 6-phosphate (R02738, EC 2.7.1.199). Catalysed by sugar PTS system EIIA component: AWM76_05785.

## Other genes on the map
  AWM76_07175: UDP-N-acetylglucosamine 4,6-dehydratase (inverting) [K15894; EC 4.2.1.115]
  AWM76_07160: hypothetical protein [K15897; EC 3.6.1.57]
  AWM76_07140: pseudaminic acid synthase [K15898; EC 2.5.1.97]

Name of this pathway: Amino sugar and nucleotide sugar metabolism - Aerococcus viridans
KEGG pathway avs00520
Class: Metabolism > Glycan biosynthesis and metabolism

## Modules complete in this genome
  UDP-Glc biosynthesis, Glc => UDP-Glc (M00549)
  UDP-GlcNAc biosynthesis, prokaryotes, Fru-6P => UDP-GlcNAc (M00909)
  UDP-MurNAc biosynthesis, Fru-6P => UDP-MurNAc (M00995)
